A KEGG organism pathway
Organism: Pipistrellus kuhlii (Kuhl's pipistrelle) (Eukaryotes > Animals > Mammals > Chiroptera)
Projected from a reference pathway through KEGG orthologs, so not all of it need apply to this organism.

## Reaction sequence 1
(1) UDP-glucose <=> UDP-glucuronate. UDP-glucose + H2O + 2 NAD+ <=> UDP-glucuronate + 2 NADH + 2 H+ (R00286, EC 1.1.1.22). Catalysed by UDPglucose 6-dehydrogenase: UGDH (118707675).
(2) UDP-glucuronate <=> beta-D-Glucuronoside. UDP-glucuronate + ROH <=> UDP + beta-D-Glucuronoside (R01383, EC 2.4.1.17). Catalysed by glucuronosyltransferase: 118705701, 118705721, 118705732, 118705753, UGT1A1 (118709113), 118709114, 118709115, 118709116.
(3) beta-D-Glucuronoside => D-Glucuronate. H2O + beta-D-Glucuronoside <=> D-Glucuronate + Alcohol (R01478, EC 3.2.1.31). Catalysed by beta-glucuronidase: GUSB (118702915); klotho: KL (118730619).
(4) D-Glucuronate <=> L-Gulonate. L-Gulonate + NADP+ <=> D-Glucuronate + NADPH + H+ (R01481, EC 1.1.1.2). Catalysed by alcohol dehydrogenase (NADP+): AKR1A1 (118723856).
(5) L-Gulonate <=> 3-Dehydro-L-gulonate. L-Gulonate + NAD+ <=> 3-Dehydro-L-gulonate + NADH + H+ (R02640, EC 1.1.1.45). Catalysed by L-gulonate 3-dehydrogenase: CRYL1 (118728704).
(6) 3-Dehydro-L-gulonate <=> L-Xylulose. 3-Dehydro-L-gulonate <=> L-Xylulose + CO2 (R01905, EC 4.1.1.34). Catalysed by dehydro-L-gulonate decarboxylase: BKGD (118713809).
(7) L-Xylulose <=> Xylitol. Xylitol + NADP+ <=> L-Xylulose + NADPH + H+ (R01904, EC 1.1.1.10). Catalysed by L-xylulose reductase: DCXR (118704550).
(8) Xylitol <=> D-Xylulose. Xylitol + NAD+ <=> D-Xylulose + NADH + H+ (R01896, EC 1.1.1.14). Catalysed by L-iditol 2-dehydrogenase: SORD (118722140).
(9) D-Xylulose <=> D-Xylulose 5-phosphate. ATP + D-Xylulose <=> ADP + D-Xylulose 5-phosphate (R01639, EC 2.7.1.17). Catalysed by xylulokinase: XYLB (118715492).

## Further reactions
D-Glucose 1-phosphate => UDP-glucose. UTP + D-Glucose 1-phosphate <=> Diphosphate + UDP-glucose (R00289, EC 2.7.7.9). Catalysed by UTP--glucose-1-phosphate uridylyltransferase: UGP2 (118717427).
Xylitol <=> D-Xylose. Xylitol + NADP+ <=> D-Xylose + NADPH + H+ (R01431, EC 1.1.1.21). Catalysed by aldehyde reductase: AKR1B1 (118713063).
D-Xylose => D-Xylonolactone. D-Xylose + NADP+ <=> D-Xylonolactone + NADPH + H+ (R01430, EC 1.1.1.179). Catalysed by dihydrodiol dehydrogenase / D-xylose 1-dehydrogenase (NADP): DHDH (118712170).
D-Ribulose 5-phosphate <=> D-Xylulose 5-phosphate (R01529, EC 5.1.3.1). Catalysed by ribulose-phosphate 3-epimerase: RPE (118709026).
D-Ribulose <=> D-Ribulose 5-phosphate. ATP + D-Ribulose <=> ADP + D-Ribulose 5-phosphate (R01526, EC 2.7.1.47). Catalysed by D-ribulokinase: FGGY (118723973).
L-Arabitol <=> L-Arabinose. L-Arabitol + NAD+ <=> L-Arabinose + NADH + H+ (R01758, EC 1.1.1.21). Catalysed by aldehyde reductase: AKR1B1.
L-Arabitol <=> L-Arabinose. L-Arabitol + NADP+ <=> L-Arabinose + NADPH + H+ (R01759, EC 1.1.1.21). Catalysed by aldehyde reductase: AKR1B1.
D-Ribitol 5-phosphate <=> CDP-ribitol. CTP + D-Ribitol 5-phosphate <=> Diphosphate + CDP-ribitol (R02921, EC 2.7.7.40). Catalysed by D-ribitol-5-phosphate cytidylyltransferase: CRPPA (118714234).

The pathway described above: Pentose and glucuronate interconversions - Pipistrellus kuhlii (Kuhl's pipistrelle)
KEGG pathway pkl00040
Class: Metabolism > Carbohydrate metabolism

## Modules complete in this genome
Glucuronate pathway (uronate pathway) (M00014)
